Isomerases: intramolecular oxidoreductases (EC 5.3) in the metabolic network bigg_iML1515 of Escherichia coli (strain K12)

- Hydroxypyruvate isomerase (HPYRI): 3-hydroxypyruvate <=> 2-hydroxy-3-oxopropanoate [cytoplasm]. Genes: hyi. EC 5.3.1.22
- Isopentenyl-diphosphate D-isomerase (IPDDI): dimethylallyl diphosphate <=> isopentenyl diphosphate [cytoplasm]. Genes: idi. EC 5.3.3.2
- Phosphoribosylanthranilate isomerase (irreversible) (PRAIi): N-(5-phospho-beta-D-ribosyl)anthranilate => 1-(2-carboxyphenylamino)-1-deoxy-D-ribulose 5-phosphate [cytoplasm]. Genes: trpC. EC 5.3.1.24
- 1-(5-phosphoribosyl)-5-[(5-phosphoribosylamino)methylideneamino)imidazole-4-carboxamide isomerase (PRMICI): 1-(5-phospho-beta-D-ribosyl)-5-[(5-phospho-beta-D-ribosylamino)methylideneamino]imidazole-4-carboxamide <=> 5-[(5-phospho-1-deoxy-D-ribulos-1-ylimino)methylamino]-1-(5-phospho-beta-D-ribosyl)imidazole-4-carboxamide [cytoplasm]. Genes: hisA. EC 5.3.1.16
- 3-cis-2-trans-enoyl-CoA isomerase (CTECOAI8): (2E)-octadecenoyl-CoA <=> (9Z)-octadecenoyl-CoA [cytoplasm]. Genes: fadB. EC 5.3.3.8
- Glucuronate isomerase (D-galacturonate) (GUI2): aldehydo-D-galacturonate + H(+) <=> D-Tagaturonate [cytoplasm]. Genes: uxaC. EC 5.3.1.12
- L-rhamnose isomerase (RMI): L-rhamnulose <=> alpha-L-fucose [cytoplasm]. Genes: rhaA. EC 5.3.1.14
- Xylose isomerase (XYLI2): D-glucose <=> beta-D-fructose [cytoplasm]. Genes: xylA. EC 5.3.1.5
- Allose 6-phosphate isomerase (ALLPI): D-allulose 6-phosphate <=> D-allose 6-phosphate [cytoplasm]. Genes: rpiB. EC 5.3.1.6
- Sedoheptulose 7-phosphate isomerase (S7PI): 2 H(+) + D-sedoheptulose 7-phosphate => D-glycero-D-manno-heptose 7-phosphate [cytoplasm]. Genes: gmhA. EC 5.3.1.28
- L-arabinose isomerase (ARAI): aldehydo-L-arabinose <=> L-Ribulose [cytoplasm]. Genes: araA. EC 5.3.1.4
- Glucuronate isomerase (D-glucuronate) (GUI1): D-glucuronate + H(+) <=> beta-D-fructuronic acid [cytoplasm]. Genes: uxaC. EC 5.3.1.12
- Ribose-5-phosphate isomerase (RPI): alpha-D-ribofuranose 5-phosphate <=> D-ribulose 5-phosphate + 2 H(+) [cytoplasm]. Genes: rpiA or rpiB. EC 5.3.1.6
- 3-cis-2-trans-enoyl-CoA isomerase (CTECOAI7): (2E)-hexadecenoyl-CoA <=> (9Z)-hexadecenoyl-CoA [cytoplasm]. Genes: fadB. EC 5.3.3.8
- L-fucose isomerase (FCI): L-fuculose <=> alpha-L-fucose [cytoplasm]. Genes: fucI. EC 5.3.1.25, 5.3.1.3
- Xylose isomerase (XYLI1): D-xylose <=> D-xylulose [cytoplasm]. Genes: xylA. EC 5.3.1.5
- Glucose-6-phosphate isomerase (PGI): beta-D-fructose 6-phosphate <=> D-glucose 6-phosphate [cytoplasm]. Genes: pgi. EC 5.3.1.9
- Arabinose-5-phosphate isomerase (A5PISO): aldehydo-D-ribose 5-phosphate <=> D-ribulose 5-phosphate [cytoplasm]. Genes: gutQ or kdsD. EC 5.3.1.13
- Triose-phosphate isomerase (TPI): glyceraldehyde 3-phosphate <=> 2 H(+) + dihydroxyacetone phosphate [cytoplasm]. Genes: tpiA. EC 5.3.1.1
- L-fucose isomerase (ARABDI): D-arabinose <=> D-ribulose [cytoplasm]. Genes: fucI. EC 5.3.1.3
- Mannose-6-phosphate isomerase (MAN6PI): beta-D-fructose 6-phosphate <=> alpha-D-mannose 6-phosphate [cytoplasm]. Genes: manA. EC 5.3.1.8
- Aconitate isomerase (spontaneous) (ACONIs): cis-aconitate <=> trans-aconitate [cytoplasm]. Genes: s0001. EC 5.3.3.7
- 3-cis-2-trans-enoyl-CoA isomerase (CTECOAI6): (2E)-tetradecenoyl-CoA <=> a tetradecenoyl-CoA (n-C14:1CoA) [cytoplasm]. Genes: fadB. EC 5.3.3.8
